L-isoleucine biosynthesis in Pestalotiopsis fici W106-1

Class: Amino-acid biosynthesis. Proteins placed by automatic annotation (unreviewed entries).

Sub-pathway: 2-oxobutanoate from L-threonine
Step 1 of 1: threonine ammonia-lyase (EC 4.3.1.19). Genes: PFICI_13212 (W3WLK9)
  L-threonine = 2-oxobutanoate + NH4(+) [RHEA:22108]

Sub-pathway: L-isoleucine from 2-oxobutanoate
Step 1 of 4: acetolactate synthase (EC 2.2.1.6). Genes: PFICI_00846 (W3XLT0)
  2 pyruvate + H(+) = (2S)-2-acetolactate + CO2 [RHEA:25249]
Step 2 of 4: ketol-acid reductoisomerase (NADP(+)) (EC 1.1.1.86); ketol-acid reductoisomerase [NAD(P)(+)] (EC 1.1.1.383). Genes: PFICI_07199 (W3X9W6)
  (2R)-2,3-dihydroxy-3-methylbutanoate + NADP(+) = (2S)-2-acetolactate + NADPH + H(+) [RHEA:22068]
  (2R,3R)-2,3-dihydroxy-3-methylpentanoate + NADP(+) = (S)-2-ethyl-2-hydroxy-3-oxobutanoate + NADPH + H(+) [RHEA:13493]
Step 3 of 4: dihydroxy-acid dehydratase (EC 4.2.1.9). Genes: PFICI_12750 (W3WSK5)
  (2R)-2,3-dihydroxy-3-methylbutanoate = 3-methyl-2-oxobutanoate + H2O [RHEA:24809]
  (2R,3R)-2,3-dihydroxy-3-methylpentanoate = (S)-3-methyl-2-oxopentanoate + H2O [RHEA:27694]
Step 3 of 4: dihydroxy-acid dehydratase (EC 4.2.1.9). Genes: PFICI_10788 (W3WSW8)
  (2R,3R)-2,3-dihydroxy-3-methylpentanoate = (S)-3-methyl-2-oxopentanoate + H2O [RHEA:27694]
  (2R)-2,3-dihydroxy-3-methylbutanoate = 3-methyl-2-oxobutanoate + H2O [RHEA:24809]

Not placed at a step:
Other members. Genes: PFICI_11241 (W3WW77)
